Organism: Ceratophyllum demersum
Source: MapMan bin assignment (PLAZA 5.0)

Genes assigned to this bin (9):
CDE01G0222, CDE03G0153, CDE04G1764, CDE04G2214, CDE06G0483, CDE06G1418, CDE07G0243, CDE07G1958, CDE12G0002

MapMan bin: Protein homeostasis > ubiquitin-proteasome system > ubiquitin-fold protein conjugation > ubiquitin conjugation (ubiquitylation) > ubiquitin-ligase E3 activities > RING-domain E3 ligase activities > E3 ubiquitin ligase (SINA)
Identifier: 19.2.2.1.4.3.5
Parent bin: Protein homeostasis > ubiquitin-proteasome system > ubiquitin-fold protein conjugation > ubiquitin conjugation (ubiquitylation) > ubiquitin-ligase E3 activities > RING-domain E3 ligase activities
